Urea degradation in Gossypium laxum

Class: Nitrogen metabolism. Proteins placed by automatic annotation (unreviewed entries).

Other members. Genes: Golax_002792 (A0A7J9ASF1)
